A KEGG organism pathway
Organism: Delftia lacustris (Prokaryotes > Bacteria > Betaproteobacteria > Delftia)
Genes are placed on KEGG's reference pathway by orthology. The organism may not use every step.

Reactions
  5-Aminopentanoate <=> 5-Oxopentanoate. 5-Aminopentanoate + 2-Oxoglutarate <=> 5-Oxopentanoate + L-Glutamate (R02274, EC 2.6.1.48). Catalysed by 4-aminobutyrate aminotransferase / (S)-3-amino-2-methylpropionate transaminase / 5-aminovalerate transaminase: I6G47_22380.
  5-Oxopentanoate <=> Glutarate. 5-Oxopentanoate + NAD+ + H2O <=> Glutarate + NADH + H+ (R02401, EC 1.2.1.20). Catalysed by succinate-semialdehyde dehydrogenase / glutarate-semialdehyde dehydrogenase: I6G47_12415, I6G47_22195, I6G47_27030, I6G47_30785.
  Glutarate => Glutaryl-CoA. Glutarate + Succinyl-CoA <=> Glutaryl-CoA + Succinate (R13035, EC 2.8.3.-). Catalysed by glutaryl-CoA transferase: I6G47_13510, I6G47_22570.
  Glutaryl-CoA => Crotonoyl-CoA. Glutaryl-CoA + Electron-transferring flavoprotein <=> Crotonoyl-CoA + Reduced electron-transferring flavoprotein + CO2 (R02488, EC 1.3.8.6). Catalysed by glutaryl-CoA dehydrogenase: I6G47_13505.
  Crotonoyl-CoA => (S)-3-Hydroxybutanoyl-CoA. (S)-3-Hydroxybutanoyl-CoA <=> Crotonoyl-CoA + H2O (R03026, EC 4.2.1.17). Catalysed by enoyl-CoA hydratase: I6G47_16995.
  Acetoacetyl-CoA => Acetyl-CoA. 2 Acetyl-CoA <=> CoA + Acetoacetyl-CoA (R00238, EC 2.3.1.9). Catalysed by acetyl-CoA C-acetyltransferase: I6G47_01435, I6G47_06075, I6G47_10175, I6G47_21835, I6G47_22680, I6G47_25660.
  L-Lysine <=> D-Lysine (R00460, EC 5.1.1.10). Catalysed by amino-acid racemase: I6G47_01885.
  Delta1-Piperideine-2-carboxylate => L-Pipecolate. L-Pipecolate + NADP+ <=> Delta1-Piperideine-2-carboxylate + NADPH + H+ (R02203, EC 1.5.1.1). Catalysed by 1-piperideine-2-carboxylate/1-pyrroline-2-carboxylate reductase [NAD(P)H]: I6G47_13785.
  2-Oxoadipate => (R)-2-Hydroxyglutarate. 2-Oxoadipate + Oxygen <=> (R)-2-Hydroxyglutarate + CO2 (R13011, EC 1.13.11.93). Catalysed by 2-oxoadipate dioxygenase/decarboxylase: I6G47_27295.
  (R)-2-Hydroxyglutarate <=> 2-Oxoglutarate (R13036, EC 1.1.-.-). Catalysed by (R)-2-hydroxyglutarate dehydrogenase: I6G47_01410.
  [Dihydrolipoyllysine-residue succinyltransferase] S-glutaryldihydrolipoyllysine => Glutaryl-CoA. Glutaryl-CoA + Enzyme N6-(dihydrolipoyl)lysine <=> CoA + [Dihydrolipoyllysine-residue succinyltransferase] S-glutaryldihydrolipoyllysine (R02571, EC 2.3.1.61). Catalysed by 2-oxoglutarate dehydrogenase E2 component (dihydrolipoamide succinyltransferase): odhB (I6G47_06520).
  Enzyme N6-(dihydrolipoyl)lysine => Enzyme N6-(lipoyl)lysine. Enzyme N6-(dihydrolipoyl)lysine + NAD+ <=> Enzyme N6-(lipoyl)lysine + NADH + H+ (R07618, EC 1.8.1.4). Catalysed by dihydrolipoyl dehydrogenase: I6G47_04040, lpdA (I6G47_04260), lpdA (I6G47_06515).
  5-Aminopentanal => 5-Aminopentanoate. 5-Aminopentanal + NAD+ + H2O <=> 5-Aminopentanoate + NADH + H+ (R12215, EC 1.2.1.19). Catalysed by aminobutyraldehyde dehydrogenase: I6G47_09270.
  Delta1-Piperideine-2-carboxylate => L-Pipecolate. L-Pipecolate + NAD+ <=> Delta1-Piperideine-2-carboxylate + NADH + H+ (R02201, EC 1.5.1.1). Catalysed by 1-piperideine-2-carboxylate/1-pyrroline-2-carboxylate reductase [NAD(P)H]: I6G47_13785.
  4-Trimethylammoniobutanal => 4-Trimethylammoniobutanoate. 4-Trimethylammoniobutanal + NAD+ + H2O <=> 4-Trimethylammoniobutanoate + NADH + H+ (R03283, EC 1.2.1.3). Catalysed by aldehyde dehydrogenase (NAD+): I6G47_23950, I6G47_31670.

Compounds on the reference map, across all species
Acetyl-CoA; 2-Oxoglutarate; Glycine; Succinate; L-Lysine; Thiamin diphosphate; Butanoyl-CoA; Acetoacetate; 2-Oxoadipate; Acetoacetyl-CoA; L-Pipecolate; 5-Aminopentanoate; N6-(L-1,3-Dicarboxypropyl)-L-lysine; (S)-2,3,4,5-Tetrahydropyridine-2-carboxylate; Carnitine; Glutarate; Glutaryl-CoA; D-Lysine; Crotonoyl-CoA; L-2-Aminoadipate; 5-Aminopentanamide; (R)-2-Hydroxyglutarate; (3S)-3,6-Diaminohexanoate; (S)-3-Hydroxybutanoyl-CoA; 4-Trimethylammoniobutanal; 4-Trimethylammoniobutanoate; (3S,5S)-3,5-Diaminohexanoate; Procollagen 5-hydroxy-L-lysine; (3S)-3-Hydroxy-N6,N6,N6-trimethyl-L-lysine; Cadaverine; Protein lysine; N6-Acetyl-L-lysine; 5-Acetamidopentanoate; (S)-2-Hydroxyglutarate; 6-Amino-2-oxohexanoate; 5-Oxopentanoate; 5-Phosphooxy-L-lysine; (S)-5-Amino-3-oxohexanoic acid; N6,N6,N6-Trimethyl-L-lysine; D-Lysopine; L-2-Aminoadipate 6-semialdehyde; Delta1-Piperideine-2-carboxylate; 5-(D-Galactosyloxy)-L-lysine-procollagen; (2R,5S)-2,5-Diaminohexanoate; L-3-Aminobutyryl-CoA; Protein N6-methyl-L-lysine; Protein N6,N6-dimethyl-L-lysine; Protein N6,N6,N6-trimethyl-L-lysine; 6-Acetamido-2-oxohexanoate; 2-Amino-5-oxohexanoate; [Dihydrolipoyllysine-residue succinyltransferase] S-glutaryldihydrolipoyllysine; 5-Aminopentanal; Enzyme N6-(lipoyl)lysine; Enzyme N6-(dihydrolipoyl)lysine; L-Hydroxylysine; 4-Carboxy-1-hydroxybutyryl-ThPP

Name of this pathway: Lysine degradation - Delftia lacustris
KEGG pathway dla00310
Class: Metabolism > Amino acid metabolism

Related pathways
  Citrate cycle (TCA cycle); Lysine biosynthesis; Penicillin and cephalosporin biosynthesis; Biotin metabolism
